L-nicotianamine biosynthesis

Organism: Zea mays Oh43
Source: MaizeGDB_E2P2_Oh43 E2P2 pathway table (computationally predicted pathway/genome database)

Identifier: PWY-5957
Synonyms: NA biosynthesis
Pathway class: Secondary Metabolite Biosynthesis
Evidence in the reference record: experimental
References: PMID 14690510

Summary (from the reference record of this pathway):
L-nicotianamine (NA) is ubiquitous throughout the plant kingdom acting as general chelator and is implicated in the maintenance of Fe homeostasis. Several studies have shown that L-nicotianamine is involved in long distance transport of metal ions and is directly associated with the regulation of metal transfer within cells [PMID 12782722]. L-nicotianamine is present in all plant organs but is never secreted out. Thus, NA has a physiological role in iron-trafficking internally [PMID 10069850]. Studies with transgenic Nicotiana tabacum plants have shown that L-nicotianamine affects flower morphogenesis at very low concentrations, normal flower development requires higher NA concentrations. L-nicotianamine and iron are required for normal flower development [PMID 12782722].

Steps:
1. S-adenosyl-L-methionine => 3 H+ + L-nicotianamine + 3 S-methyl-5'-thioadenosine (EC 2.5.1.43; 2.5.1.43-RXN)
   enzyme: nicotianamine synthase, encoded by Zm00039ab014990, Zm00039ab015000, Zm00039ab053240, Zm00039ab223220, Zm00039ab338100, Zm00039ab403930, Zm00039ab403950, Zm00039ab404030, Zm00039ab404050, Zm00039ab404080

Genes (10): Zm00039ab014990, Zm00039ab015000, Zm00039ab053240, Zm00039ab223220, Zm00039ab338100, Zm00039ab403930, Zm00039ab403950, Zm00039ab404030, Zm00039ab404050, Zm00039ab404080
